Organism: Lonicera japonica
Source: MapMan bin assignment (PLAZA 5.0)

Subgroup 1 (9):
Lj2A1017T37, Lj2C350G16, Lj3A1024T77, Lj3A599G46, Lj4A831G74, Lj6A642T82, Lj6C642T7, Lj8C550T7, Lj9C519G5

Subgroup 2 (2):
Lj4A917T72, Lj7A689T77

MapMan bin: Protein homeostasis > protein quality control > Hsp60 chaperone system
Identifier: 19.1.7
Parent bin: Protein homeostasis > protein quality control
Child terms with annotated genes: Protein homeostasis > protein quality control > Hsp60 chaperone system > chaperone (Hsp60) (9); Protein homeostasis > protein quality control > Hsp60 chaperone system > Hsp60-co-chaperone (Hsp20) (2)
